Lipoprotein biosynthesis (diacylglyceryl transfer) in Conexibacter woesei DSM 14684

Class: Protein modification. Proteins placed by automatic annotation (unreviewed entries).

Member: phosphatidylglycerol--prolipoprotein diacylglyceryl transferase (EC 2.5.1.145). Genes: lgt (Cwoe_1789, D3F240)
  L-cysteinyl-[prolipoprotein] + a 1,2-diacyl-sn-glycero-3-phospho-(1'-sn-glycerol) = an S-1,2-diacyl-sn-glyceryl-L-cysteinyl-[prolipoprotein] + sn-glycerol 1-phosphate + H(+) [RHEA:56712]
